# Photosynthesis > photophosphorylation > chlororespiration > NADH dehydrogenase-like (NDH) complex > subcomplex B > component PnsB5/NDH18

Organism: Salvia bowleyana
Source: MapMan bin assignment (PLAZA 5.0)

Genes assigned to this bin (1):
- SalBow2G0207

Identifier: 1.1.8.1.3.5
Parent bin: Photosynthesis > photophosphorylation > chlororespiration > NADH dehydrogenase-like (NDH) complex > subcomplex B
